Biotin biosynthesis in Gryllotalpicola protaetiae 2DFW10M-5

Genome GCF_003627055.1 (Actinomycetota); 3 of 8 orthologous groups present.

- UbiE, Ubiquinone/menaquinone biosynthesis C-methylase UbiE/MenG (COG2226): D7I44_RS01030 (WP_120787785.1, 244 aa), D7I44_RS02885 (WP_220093819.1, 247 aa), D7I44_RS02955 (WP_220093821.1, 253 aa), D7I44_RS06595 (WP_181445606.1, 260 aa), D7I44_RS07100 (WP_120788853.1, 264 aa), D7I44_RS07355 (WP_120788898.1, 268 aa), D7I44_RS10030 (WP_120789372.1, 217 aa), D7I44_RS10090 (WP_120789383.1, 242 aa), D7I44_RS14370 (WP_220093778.1, 192 aa), D7I44_RS14670 (WP_120790989.1, 265 aa), D7I44_RS15425 (WP_245979731.1, 275 aa), D7I44_RS16980 (WP_120790573.1, 549 aa)
- BioA, Adenosylmethionine-8-amino-7-oxononanoate aminotransferase (COG0161; EC 2.6.1.62): D7I44_RS06850 (WP_120788805.1, 443 aa), D7I44_RS13475 (WP_120789970.1, 469 aa)
- BirA2, Biotin-protein ligase (COG0340; EC 6.3.4.15): D7I44_RS12500 (WP_245979590.1, 264 aa)
Not found in this genome: CypX (COG2124), BioW (COG1424), BioF (COG0156), BioD (COG0132), BioB (COG0502)
